L-threonine biosynthesis in Phycisphaera mikurensis NBRC 102666

Class: Amino-acid biosynthesis. Proteins placed by automatic annotation (unreviewed entries).

Sub-pathway: L-threonine from L-aspartate
Step 1 of 5: aspartate kinase (EC 2.7.2.4). Genes: lysC (PSMK_30360, I0IIV7)
  L-aspartate + ATP = 4-phospho-L-aspartate + ADP [RHEA:23776]
Step 2 of 5: aspartate-semialdehyde dehydrogenase (EC 1.2.1.11). Genes: asd (PSMK_03900, I0IBB1)
  L-aspartate 4-semialdehyde + phosphate + NADP(+) = 4-phospho-L-aspartate + NADPH + H(+) [RHEA:24284]
Step 5 of 5: threonine synthase (EC 4.2.3.1). Genes: thrC (PSMK_01090, I0IAI0)
  O-phospho-L-homoserine + H2O = L-threonine + phosphate [RHEA:10840]

Not placed at a step:
Other members. Genes: hom (PSMK_12590, I0IDT0)
